L-histidine degradation into L-glutamate in Turicimonas muris

Class: Amino-acid degradation. Proteins placed by automatic annotation (unreviewed entries).

Other members. Genes: ADH67_09065 (A0A227KJD5)
